Organism: Brassica oleracea
Source: MapMan bin assignment (PLAZA 5.0)

Genes assigned to this bin (7):
BolSC35t60746H BolSC29t60470H BolSC46t61004H BolSC47t61093H BolSC46t61031H BolSC29t60593H BolSC49t61179H

MapMan bin: Photosynthesis > photophosphorylation > photosystem II > PS-II complex > component PsbL
Identifier: 1.1.1.2.6
Parent bin: Photosynthesis > photophosphorylation > photosystem II > PS-II complex
